# Steroid hormone biosynthesis - Alligator mississippiensis (American alligator)
KEGG pathway amj00140
Organism: Alligator mississippiensis (American alligator) (Eukaryotes > Animals > Reptiles > Crocodylia)
Genes are placed on KEGG's reference pathway by orthology. The organism may not use every step.
Class: Metabolism > Lipid metabolism

[C19-Steroid hormone biosynthesis (androgen backdoor pathway), pregnenolone => androsterone => dihydrotestosterone (module M00977, complete in this genome)]
Step 1: Pregnenolone => 17alpha-Hydroxypregnenolone. Pregnenolone + [Reduced NADPH---hemoprotein reductase] + Oxygen <=> 17alpha-Hydroxypregnenolone + [Oxidized NADPH---hemoprotein reductase] + H2O (R03783, EC 1.14.14.19). Catalysed by steroid 17alpha-monooxygenase / 17alpha-hydroxyprogesterone deacetylase: CYP17A1 (102567971).
Step 2: 17alpha-Hydroxypregnenolone <=> 17alpha-Hydroxyprogesterone. 17alpha-Hydroxypregnenolone + NAD+ <=> 17alpha-Hydroxyprogesterone + NADH + H+ (R03327, EC 1.1.1.145, 5.3.3.1). Catalysed by 3beta-hydroxy-Delta5-steroid dehydrogenase / steroid Delta-isomerase: HSD3B1 (109280168).
Step 3: 17alpha-Hydroxyprogesterone => 5alpha-Pregnan-17alpha-ol-3,20-dione. 5alpha-Pregnan-17alpha-ol-3,20-dione + NADP+ <=> 17alpha-Hydroxyprogesterone + NADPH + H+ (R13215, EC 1.3.1.22). Catalysed by 3-oxo-5-alpha-steroid 4-dehydrogenase 1: SRD5A1 (102565754).
Step 4: 5alpha-Pregnan-17alpha-ol-3,20-dione => 5alpha-Pregnane-3alpha,17alpha-diol-20-one. 5alpha-Pregnan-17alpha-ol-3,20-dione + NADH + H+ <=> 5alpha-Pregnane-3alpha,17alpha-diol-20-one + NAD+ (R13216, EC 1.1.1.239). Catalysed by 17beta-estradiol 17-dehydrogenase / all-trans-retinol dehydrogenase (NAD+) / 3alpha(17beta)-hydroxysteroid dehydrogenase (NAD+): 102567845.
Step 5: 5alpha-Pregnane-3alpha,17alpha-diol-20-one => Androsterone. 5alpha-Pregnane-3alpha,17alpha-diol-20-one + [Reduced NADPH---hemoprotein reductase] + Oxygen <=> Androsterone + Acetate + [Oxidized NADPH---hemoprotein reductase] + H2O (R13218, EC 1.14.14.32). Catalysed by steroid 17alpha-monooxygenase / 17alpha-hydroxyprogesterone deacetylase: CYP17A1.
Step 6: Androsterone => Androstan-3alpha,17beta-diol. Androstan-3alpha,17beta-diol + NAD+ <=> Androsterone + NADH + H+ (R13039, EC 1.1.1.-). Catalysed by hydroxysteroid 17beta dehydrogenase 11: HSD17B11 (102560079). Alternatively: Androsterone + NADPH + H+ <=> Androstan-3alpha,17beta-diol + NADP+ (R13219, EC 1.1.1.64). Catalysed by testosterone 17beta-dehydrogenase (NADP+): HSD17B3 (102576225).
Step 7: Androstan-3alpha,17beta-diol <=> Dihydrotestosterone. Androstan-3alpha,17beta-diol + NAD+ <=> Dihydrotestosterone + NADH + H+ (R04330, EC 1.1.1.239, 1.1.1.-). Catalysed by 17beta-estradiol 17-dehydrogenase / all-trans-retinol dehydrogenase (NAD+) / 3alpha(17beta)-hydroxysteroid dehydrogenase (NAD+): 102567845; 11-cis-retinol dehydrogenase / 3alpha-hydroxysteroid dehydrogenase: RDH5 (102572099); retinol dehydrogenase / 3alpha-hydroxysteroid dehydrogenase: DHRS9 (102564851).

[Steroid hormone biosynthesis, cholesterol => pregnenolone => progesterone (module M00107, complete in this genome)]
Step 1: Cholesterol => 20alpha-Hydroxycholesterol. Cholesterol + Oxygen + 2 H+ + 2 Reduced adrenal ferredoxin <=> 20alpha-Hydroxycholesterol + H2O + 2 Oxidized adrenal ferredoxin (R01454, EC 1.14.15.6). Catalysed by cholesterol monooxygenase (side-chain-cleaving): CYP11A1 (102569028).
Step 2: 20alpha-Hydroxycholesterol => 20alpha,22beta-Dihydroxycholesterol. 20alpha-Hydroxycholesterol + Oxygen + 2 Reduced adrenal ferredoxin + 2 H+ <=> 20alpha,22beta-Dihydroxycholesterol + H2O + 2 Oxidized adrenal ferredoxin (R04854, EC 1.14.15.6). Catalysed by cholesterol monooxygenase (side-chain-cleaving): CYP11A1.
Step 3: From the substrate of step 1: Cholesterol => 22(R)-Hydroxycholesterol. Cholesterol + Oxygen + 2 Reduced adrenal ferredoxin + 2 H+ <=> 22(R)-Hydroxycholesterol + H2O + 2 Oxidized adrenal ferredoxin (R02723, EC 1.14.15.6). Catalysed by cholesterol monooxygenase (side-chain-cleaving): CYP11A1.
Step 4: 22(R)-Hydroxycholesterol => 20alpha,22beta-Dihydroxycholesterol. 22(R)-Hydroxycholesterol + Oxygen + 2 Reduced adrenal ferredoxin + 2 H+ <=> 20alpha,22beta-Dihydroxycholesterol + H2O + 2 Oxidized adrenal ferredoxin (R04855, EC 1.14.15.6). Catalysed by cholesterol monooxygenase (side-chain-cleaving): CYP11A1.
Step 5: 20alpha,22beta-Dihydroxycholesterol => Pregnenolone. 20alpha,22beta-Dihydroxycholesterol + Oxygen + 2 Reduced adrenal ferredoxin + 2 H+ <=> 4-Methylpentanal + Pregnenolone + 2 H2O + 2 Oxidized adrenal ferredoxin (R03933, EC 1.14.15.6). Catalysed by cholesterol monooxygenase (side-chain-cleaving): CYP11A1.
Step 6: Pregnenolone <=> Progesterone. Pregnenolone + NAD+ <=> Progesterone + NADH + H+ (R02216, EC 1.1.1.145, 5.3.3.1). Catalysed by 3beta-hydroxy-Delta5-steroid dehydrogenase / steroid Delta-isomerase: HSD3B1.

[C19/C18-Steroid hormone biosynthesis, pregnenolone => androstenedione => estrone (module M00110, complete in this genome)]
Step 1: Pregnenolone => 17alpha-Hydroxypregnenolone. Reaction R03783 (CYP17A1), as in step 1 of module M00977.
Step 2: 17alpha-Hydroxypregnenolone => Dehydroepiandrosterone. 17alpha-Hydroxypregnenolone + [Reduced NADPH---hemoprotein reductase] + Oxygen <=> Dehydroepiandrosterone + Acetate + [Oxidized NADPH---hemoprotein reductase] + H2O (R08517, EC 1.14.14.32). Catalysed by steroid 17alpha-monooxygenase / 17alpha-hydroxyprogesterone deacetylase: CYP17A1.
Step 3: Dehydroepiandrosterone => Androstenedione. Dehydroepiandrosterone + NAD+ <=> Androstenedione + NADH + H+ (R01837, EC 1.1.1.145, 5.3.3.1). Catalysed by 3beta-hydroxy-Delta5-steroid dehydrogenase / steroid Delta-isomerase: HSD3B1.
Step 4: Androstenedione => 19-Hydroxyandrost-4-ene-3,17-dione. Androstenedione + [Reduced NADPH---hemoprotein reductase] + Oxygen <=> 19-Hydroxyandrost-4-ene-3,17-dione + [Oxidized NADPH---hemoprotein reductase] + H2O (R01840, EC 1.14.14.14). Catalysed by aromatase: CYP19A1 (102566432).
Step 5: 19-Hydroxyandrost-4-ene-3,17-dione => 19-Oxoandrost-4-ene-3,17-dione. 19-Hydroxyandrost-4-ene-3,17-dione + [Reduced NADPH---hemoprotein reductase] + Oxygen <=> 19-Oxoandrost-4-ene-3,17-dione + [Oxidized NADPH---hemoprotein reductase] + 2 H2O (R04759, EC 1.14.14.14). Catalysed by aromatase: CYP19A1.
Step 6: 19-Oxoandrost-4-ene-3,17-dione => Estrone. 19-Oxoandrost-4-ene-3,17-dione + Oxygen + [Reduced NADPH---hemoprotein reductase] <=> Estrone + Formate + [Oxidized NADPH---hemoprotein reductase] + H2O (R02351, EC 1.14.14.14). Catalysed by aromatase: CYP19A1.

[C19-Steroid hormone biosynthesis, pregnenolone => testosterone => dihydrotestosterone (module M00976, complete in this genome)]
Step 1: Pregnenolone => 17alpha-Hydroxypregnenolone. Reaction R03783 (CYP17A1), as in step 1 of module M00977.
Step 2: 17alpha-Hydroxypregnenolone => Dehydroepiandrosterone. Reaction R08517 (CYP17A1), as in step 2 of module M00110.
Step 3: Dehydroepiandrosterone => Androstenedione. Reaction R01837 (HSD3B1), as in step 3 of module M00110.
Step 4: Androstenedione <=> Testosterone. Testosterone + NAD+ <=> Androstenedione + NADH + H+ (R01836, EC 1.1.1.239). Catalysed by 17beta-estradiol 17-dehydrogenase / 3alpha(17beta)-hydroxysteroid dehydrogenase (NAD+): HSD17B2 (102574309); 17beta-estradiol 17-dehydrogenase / all-trans-retinol dehydrogenase (NAD+) / 3alpha(17beta)-hydroxysteroid dehydrogenase (NAD+): 102567845; 17beta-estradiol 17-dehydrogenase / 3alpha(17beta)-hydroxysteroid dehydrogenase (NAD+) / 3-oxoacyl-[acyl-carrier protein] reductase alpha subunit: HSD17B8 (106737258). Alternatively: Testosterone + NADP+ <=> Androstenedione + NADPH + H+ (R01838, EC 1.1.1.64). Catalysed by testosterone 17beta-dehydrogenase (NADP+): HSD17B3.
Step 5: Testosterone => Dihydrotestosterone. Dihydrotestosterone + NADP+ <=> Testosterone + NADPH + H+ (R02497, EC 1.3.1.22). Catalysed by 3-oxo-5-alpha-steroid 4-dehydrogenase 1: SRD5A1; 3-oxo-5-alpha-steroid 4-dehydrogenase 2: SRD5A2 (102573116); 3-oxo-5-alpha-steroid 4-dehydrogenase 3 / polyprenol reductase: SRD5A3 (102567202).

[C21-Steroid hormone biosynthesis, progesterone => cortisol/cortisone (module M00109, complete in this genome)]
Step 1: Progesterone => 17alpha-Hydroxyprogesterone. Progesterone + [Reduced NADPH---hemoprotein reductase] + Oxygen <=> 17alpha-Hydroxyprogesterone + [Oxidized NADPH---hemoprotein reductase] + H2O (R02211, EC 1.14.14.19). Catalysed by steroid 17alpha-monooxygenase / 17alpha-hydroxyprogesterone deacetylase: CYP17A1.
Step 2: 17alpha-Hydroxyprogesterone => 11-Deoxycortisol. 17alpha-Hydroxyprogesterone + [Reduced NADPH---hemoprotein reductase] + Oxygen <=> 11-Deoxycortisol + [Oxidized NADPH---hemoprotein reductase] + H2O (R03326, EC 1.14.14.16). Catalysed by steroid 21-monooxygenase: CYP21A2 (102575314).
Step 3: 11-Deoxycortisol => Cortisol. 11-Deoxycortisol + 2 Reduced ferredoxin + Oxygen + 2 H+ <=> Cortisol + 2 Oxidized ferredoxin + H2O (R02843, EC 1.14.15.4). Catalysed by steroid 11beta-monooxygenase: CYP11B1 (102575737).
Step 4: Cortisol => Cortisone. Cortisol + NAD+ <=> Cortisone + NADH + H+ (R02834, EC 1.1.1.-). Catalysed by corticosteroid 11-beta-dehydrogenase isozyme 2: HSD11B2 (102567313). Alternatively: Cortisol + NADP+ <=> Cortisone + NADPH + H+ (R02836, EC 1.1.1.146). Catalysed by corticosteroid 11-beta-dehydrogenase isozyme 1: HSD11B1L (102560317), HSD11B1 (102568341).

[C21-Steroid hormone biosynthesis, progesterone => corticosterone/aldosterone (module M00108, partly present)]
Step 1: Progesterone => 11-Deoxycorticosterone. Progesterone + [Reduced NADPH---hemoprotein reductase] + Oxygen <=> 11-Deoxycorticosterone + [Oxidized NADPH---hemoprotein reductase] + H2O (R02213, EC 1.14.14.16). Catalysed by steroid 21-monooxygenase: CYP21A2.
Step 2: 11-Deoxycorticosterone => Corticosterone. 11-Deoxycorticosterone + 2 Reduced ferredoxin + Oxygen + 2 H+ <=> Corticosterone + 2 Oxidized ferredoxin + H2O (R03851, EC 1.14.15.4). Catalysed by steroid 11beta-monooxygenase: CYP11B1.
Step 3: Corticosterone => 18-Hydroxycorticosterone. Reaction R03262. No gene is listed for this step.
Step 4: 18-Hydroxycorticosterone => Aldosterone. Reaction R03263. No gene is listed for this step.

[Further reactions]
  Pregnenolone => 21-Hydroxypregnenolone. Pregnenolone + [Reduced NADPH---hemoprotein reductase] + Oxygen <=> 21-Hydroxypregnenolone + [Oxidized NADPH---hemoprotein reductase] + H2O (R03784, EC 1.14.14.16). Catalysed by steroid 21-monooxygenase: CYP21A2.
  21-Hydroxypregnenolone => 11-Deoxycorticosterone. 21-Hydroxypregnenolone + NAD+ <=> 11-Deoxycorticosterone + NADH + H+ (R04163, EC 1.1.1.145, 5.3.3.1). Catalysed by 3beta-hydroxy-Delta5-steroid dehydrogenase / steroid Delta-isomerase: HSD3B1.
  11-Deoxycorticosterone => 5alpha-Dihydrodeoxycorticosterone. 11-Deoxycorticosterone + NADPH + H+ <=> 5alpha-Dihydrodeoxycorticosterone + NADP+ (R08954, EC 1.3.1.22). Catalysed by 3-oxo-5-alpha-steroid 4-dehydrogenase 1: SRD5A1; 3-oxo-5-alpha-steroid 4-dehydrogenase 2: SRD5A2; 3-oxo-5-alpha-steroid 4-dehydrogenase 3 / polyprenol reductase: SRD5A3.
  Pregnenolone => 3beta-Hydroxypregn-5-en-20-one sulfate. Pregnenolone + Sulfate <=> 3beta-Hydroxypregn-5-en-20-one sulfate + H2O (R08942, EC 3.1.6.2). Catalysed by steryl-sulfatase: STS (102568637).
  Pregnenolone => 7alpha-Hydroxypregnenolone. Pregnenolone + NADPH + H+ + Oxygen <=> 7alpha-Hydroxypregnenolone + NADP+ + H2O (R08943, EC 1.14.14.29). Catalysed by 25/26-hydroxycholesterol 7alpha-hydroxylase: CYP7B1 (102562782).
  Pregnenolone => 3beta-Hydroxypregn-5-en-20-one sulfate. Pregnenolone + 3'-Phosphoadenylyl sulfate <=> 3beta-Hydroxypregn-5-en-20-one sulfate + Adenosine 3',5'-bisphosphate (R08978, EC 2.8.2.2). Catalysed by alcohol sulfotransferase: SULT2B1 (102567072).
  17alpha-Hydroxypregnenolone => 17alpha,21-Dihydroxypregnenolone. 17alpha-Hydroxypregnenolone + [Reduced NADPH---hemoprotein reductase] + Oxygen <=> 17alpha,21-Dihydroxypregnenolone + [Oxidized NADPH---hemoprotein reductase] + H2O (R04675, EC 1.14.14.16). Catalysed by steroid 21-monooxygenase: CYP21A2.
  17alpha,21-Dihydroxypregnenolone => 11-Deoxycortisol. 11-Deoxycortisol + H+ + NADH <=> 17alpha,21-Dihydroxypregnenolone + NAD+ (R04849, EC 1.1.1.145, 5.3.3.1). Catalysed by 3beta-hydroxy-Delta5-steroid dehydrogenase / steroid Delta-isomerase: HSD3B1.
  17alpha,21-Dihydroxypregnenolone => 11beta,17alpha,21-Trihydroxypregnenolone. 17alpha,21-Dihydroxypregnenolone + 2 Reduced ferredoxin + Oxygen + 2 H+ <=> 11beta,17alpha,21-Trihydroxypregnenolone + 2 Oxidized ferredoxin + H2O (R04850, EC 1.14.15.4). Catalysed by steroid 11beta-monooxygenase: CYP11B1.
  11beta,17alpha,21-Trihydroxypregnenolone => Cortisol. Cortisol + H+ + NADH <=> 11beta,17alpha,21-Trihydroxypregnenolone + NAD+ (R02840, EC 1.1.1.145, 5.3.3.1). Catalysed by 3beta-hydroxy-Delta5-steroid dehydrogenase / steroid Delta-isomerase: HSD3B1.
  Cortisol => Dihydrocortisol. Dihydrocortisol + NADP+ <=> Cortisol + NADPH + H+ (R02841, EC 1.3.1.3). Catalysed by 3-oxo-5-beta-steroid 4-dehydrogenase: AKR1D1 (102564670).
  11beta-Hydroxyandrost-4-ene-3,17-dione => Adrenosterone. 11beta-Hydroxyandrost-4-ene-3,17-dione + NADP+ <=> Adrenosterone + NADPH + H+ (R04758, EC 1.1.1.146). Catalysed by corticosteroid 11-beta-dehydrogenase isozyme 1: HSD11B1L, HSD11B1.
  11beta-Hydroxyandrost-4-ene-3,17-dione => 11beta,17beta-Dihydroxy-4-androsten-3-one. 11beta,17beta-Dihydroxy-4-androsten-3-one + NAD+ <=> 11beta-Hydroxyandrost-4-ene-3,17-dione + NADH + H+ (R08945, EC 1.1.1.62). Catalysed by 17beta-estradiol 17-dehydrogenase: HSD17B1 (102564718); 17beta-estradiol 17-dehydrogenase / very-long-chain 3-oxoacyl-CoA reductase: HSD17B12 (102559362); 17beta-estradiol 17-dehydrogenase / 3alpha(17beta)-hydroxysteroid dehydrogenase (NAD+): HSD17B2; 17beta-estradiol 17-dehydrogenase / all-trans-retinol dehydrogenase (NAD+) / 3alpha(17beta)-hydroxysteroid dehydrogenase (NAD+): 102567845; 17beta-estradiol 17-dehydrogenase / 3alpha(17beta)-hydroxysteroid dehydrogenase (NAD+) / 3-oxoacyl-[acyl-carrier protein] reductase alpha subunit: HSD17B8; 17beta-estradiol 17-dehydrogenase / 3beta-hydroxysteroid 3-dehydrogenase: HSD17B7 (102565865).
  11beta-Hydroxyandrost-4-ene-3,17-dione => 11beta,17beta-Dihydroxy-4-androsten-3-one. 11beta,17beta-Dihydroxy-4-androsten-3-one + NADP+ <=> 11beta-Hydroxyandrost-4-ene-3,17-dione + NADPH + H+ (R08980, EC 1.1.1.62). Catalysed by 17beta-estradiol 17-dehydrogenase: HSD17B1; 17beta-estradiol 17-dehydrogenase / very-long-chain 3-oxoacyl-CoA reductase: HSD17B12; 17beta-estradiol 17-dehydrogenase / 3alpha(17beta)-hydroxysteroid dehydrogenase (NAD+): HSD17B2; 17beta-estradiol 17-dehydrogenase / all-trans-retinol dehydrogenase (NAD+) / 3alpha(17beta)-hydroxysteroid dehydrogenase (NAD+): 102567845; 17beta-estradiol 17-dehydrogenase / 3alpha(17beta)-hydroxysteroid dehydrogenase (NAD+) / 3-oxoacyl-[acyl-carrier protein] reductase alpha subunit: HSD17B8; 17beta-estradiol 17-dehydrogenase / 3beta-hydroxysteroid 3-dehydrogenase: HSD17B7.
  17alpha-Hydroxyprogesterone => 21-Deoxycortisol. 17alpha-Hydroxyprogesterone + 2 Reduced ferredoxin + Oxygen + 2 H+ <=> 21-Deoxycortisol + 2 Oxidized ferredoxin + H2O (R03329, EC 1.14.15.4). Catalysed by steroid 11beta-monooxygenase: CYP11B1.
  21-Deoxycortisol => Cortisol. 21-Deoxycortisol + [Reduced NADPH---hemoprotein reductase] + Oxygen <=> Cortisol + [Oxidized NADPH---hemoprotein reductase] + H2O (R02838, EC 1.14.14.16). Catalysed by steroid 21-monooxygenase: CYP21A2.
  21-Deoxycortisol => 11beta-Hydroxyandrost-4-ene-3,17-dione. 21-Deoxycortisol + [Reduced NADPH---hemoprotein reductase] + Oxygen <=> 11beta-Hydroxyandrost-4-ene-3,17-dione + Acetate + [Oxidized NADPH---hemoprotein reductase] + H2O (R13460, EC 1.14.14.32). Catalysed by steroid 17alpha-monooxygenase / 17alpha-hydroxyprogesterone deacetylase: CYP17A1.
  17alpha-Hydroxyprogesterone => Androstenedione. 17alpha-Hydroxyprogesterone + [Reduced NADPH---hemoprotein reductase] + Oxygen <=> Androstenedione + Acetate + [Oxidized NADPH---hemoprotein reductase] + H2O (R08518, EC 1.14.14.32). Catalysed by steroid 17alpha-monooxygenase / 17alpha-hydroxyprogesterone deacetylase: CYP17A1.
  Androstenedione => 5beta-Androstane-3,17-dione. 5beta-Androstane-3,17-dione + NADP+ <=> H+ + NADPH + Androstenedione (R01835, EC 1.3.1.3). Catalysed by 3-oxo-5-beta-steroid 4-dehydrogenase: AKR1D1.
  Etiocholanolone => Etiocholan-3alpha-ol-17-one 3-glucuronide. Etiocholanolone + UDP-glucuronate <=> Etiocholan-3alpha-ol-17-one 3-glucuronide + UDP (R04352, EC 2.4.1.17). Catalysed by glucuronosyltransferase: UGT1A1 (102558477), UGT2A3 (102568629).
  Androstenedione => 11beta-Hydroxyandrost-4-ene-3,17-dione. 2 Reduced adrenal ferredoxin + Androstenedione + Oxygen + 2 H+ <=> 11beta-Hydroxyandrost-4-ene-3,17-dione + 2 Oxidized adrenal ferredoxin + H2O (R02725, EC 1.14.15.4). Catalysed by steroid 11beta-monooxygenase: CYP11B1.
  Androstenedione => 5alpha-Androstane-3,17-dione. 5alpha-Androstane-3,17-dione + NADP+ <=> Androstenedione + NADPH + H+ (R10242, EC 1.3.1.22). Catalysed by 3-oxo-5-alpha-steroid 4-dehydrogenase 1: SRD5A1; 3-oxo-5-alpha-steroid 4-dehydrogenase 2: SRD5A2; 3-oxo-5-alpha-steroid 4-dehydrogenase 3 / polyprenol reductase: SRD5A3.
  5alpha-Androstane-3,17-dione => Androsterone. Androsterone + NAD+ <=> 5alpha-Androstane-3,17-dione + NADH + H+ (R02476, EC 1.1.1.239, 1.1.1.-). Catalysed by 17beta-estradiol 17-dehydrogenase / all-trans-retinol dehydrogenase (NAD+) / 3alpha(17beta)-hydroxysteroid dehydrogenase (NAD+): 102567845; 11-cis-retinol dehydrogenase / 3alpha-hydroxysteroid dehydrogenase: RDH5; retinol dehydrogenase / 3alpha-hydroxysteroid dehydrogenase: DHRS9.
  Androsterone => Androsterone glucuronide. Androsterone + UDP-glucuronate <=> Androsterone glucuronide + UDP (R02478, EC 2.4.1.17). Catalysed by glucuronosyltransferase: UGT1A1, UGT2A3.
  5alpha-Androstane-3,17-dione => Dihydrotestosterone. 5alpha-Androstane-3,17-dione + NADPH + H+ <=> Dihydrotestosterone + NADP+ (R13220, EC 1.1.1.64). Catalysed by testosterone 17beta-dehydrogenase (NADP+): HSD17B3.
  Cholesterol => Cholesterol sulfate. Cholesterol + Sulfate <=> Cholesterol sulfate + H2O (R08941, EC 3.1.6.2). Catalysed by steryl-sulfatase: STS.
  Cholesterol => Cholesterol sulfate. Cholesterol + 3'-Phosphoadenylyl sulfate <=> Cholesterol sulfate + Adenosine 3',5'-bisphosphate (R08977, EC 2.8.2.2). Catalysed by alcohol sulfotransferase: SULT2B1.
  20alpha-Hydroxycholesterol => 17alpha,20alpha-Dihydroxycholesterol. 20alpha-Hydroxycholesterol + [Reduced NADPH---hemoprotein reductase] + Oxygen <=> 17alpha,20alpha-Dihydroxycholesterol + [Oxidized NADPH---hemoprotein reductase] + H2O (R04853, EC 1.14.14.19). Catalysed by steroid 17alpha-monooxygenase / 17alpha-hydroxyprogesterone deacetylase: CYP17A1.
  17alpha,20alpha-Dihydroxycholesterol => 4-Methylpentanal + 17alpha-Hydroxypregnenolone. 17alpha,20alpha-Dihydroxycholesterol + 2 Oxygen + 4 H+ + 4 Reduced adrenal ferredoxin <=> 17alpha-Hydroxypregnenolone + 4-Methylpentanal + 3 H2O + 4 Oxidized adrenal ferredoxin (R04676, EC 1.14.15.6). Catalysed by cholesterol monooxygenase (side-chain-cleaving): CYP11A1.
  Progesterone => 5alpha-Pregnane-3,20-dione. 5alpha-Pregnane-3,20-dione + NADP+ <=> Progesterone + NADPH + H+ (R02208, EC 1.3.1.22). Catalysed by 3-oxo-5-alpha-steroid 4-dehydrogenase 1: SRD5A1; 3-oxo-5-alpha-steroid 4-dehydrogenase 2: SRD5A2; 3-oxo-5-alpha-steroid 4-dehydrogenase 3 / polyprenol reductase: SRD5A3.
  Allopregnanolone => 5alpha-Pregnane-3alpha,17alpha-diol-20-one. Allopregnanolone + [Reduced NADPH---hemoprotein reductase] + Oxygen <=> 5alpha-Pregnane-3alpha,17alpha-diol-20-one + [Oxidized NADPH---hemoprotein reductase] + H2O (R13213, EC 1.14.14.19). Catalysed by steroid 17alpha-monooxygenase / 17alpha-hydroxyprogesterone deacetylase: CYP17A1.
  5alpha-Pregnane-3,20-dione => 5alpha-Pregnan-17alpha-ol-3,20-dione. 5alpha-Pregnane-3,20-dione + [Reduced NADPH---hemoprotein reductase] + Oxygen <=> 5alpha-Pregnan-17alpha-ol-3,20-dione + [Oxidized NADPH---hemoprotein reductase] + H2O (R13212, EC 1.14.14.19). Catalysed by steroid 17alpha-monooxygenase / 17alpha-hydroxyprogesterone deacetylase: CYP17A1.
  Progesterone <=> 5beta-Pregnane-3,20-dione. 5beta-Pregnane-3,20-dione + Acceptor <=> Progesterone + Reduced acceptor (R02215, EC 1.3.99.6). Catalysed by 3-oxo-5-beta-steroid 4-dehydrogenase: AKR1D1.
  Progesterone => 11beta-Hydroxyprogesterone. Progesterone + 2 Reduced ferredoxin + Oxygen + 2 H+ <=> 11beta-Hydroxyprogesterone + 2 Oxidized ferredoxin + H2O (R02218, EC 1.14.15.4). Catalysed by steroid 11beta-monooxygenase: CYP11B1.
  11beta-Hydroxyprogesterone => Corticosterone. 11beta-Hydroxyprogesterone + [Reduced NADPH---hemoprotein reductase] + Oxygen <=> Corticosterone + [Oxidized NADPH---hemoprotein reductase] + H2O (R03849, EC 1.14.14.16). Catalysed by steroid 21-monooxygenase: CYP21A2.
  Corticosterone => 11-Dehydrocorticosterone. Corticosterone + NAD+ <=> 11-Dehydrocorticosterone + NADH + H+ (R03847, EC 1.1.1.-). Catalysed by corticosteroid 11-beta-dehydrogenase isozyme 2: HSD11B2.
  Corticosterone => 11-Dehydrocorticosterone. Corticosterone + NADP+ <=> 11-Dehydrocorticosterone + NADPH + H+ (R03848, EC 1.1.1.146). Catalysed by corticosteroid 11-beta-dehydrogenase isozyme 1: HSD11B1L, HSD11B1.
  11beta-Hydroxyprogesterone => 21-Deoxycortisol. 21-Deoxycortisol + [Oxidized NADPH---hemoprotein reductase] + H2O <=> 11beta-Hydroxyprogesterone + [Reduced NADPH---hemoprotein reductase] + Oxygen (R04852, EC 1.14.14.19). Catalysed by steroid 17alpha-monooxygenase / 17alpha-hydroxyprogesterone deacetylase: CYP17A1.
  Progesterone => 5beta-Pregnane-3,20-dione. Progesterone + NADPH + H+ <=> 5beta-Pregnane-3,20-dione + NADP+ (R02219, EC 1.3.1.3). Catalysed by 3-oxo-5-beta-steroid 4-dehydrogenase: AKR1D1.
  Dehydroepiandrosterone => Dehydroepiandrosterone sulfate. 3'-Phosphoadenylyl sulfate + Dehydroepiandrosterone <=> Adenosine 3',5'-bisphosphate + Dehydroepiandrosterone sulfate (R03405, EC 2.8.2.2). Catalysed by alcohol sulfotransferase: SULT2B1.
  Dehydroepiandrosterone sulfate => Dehydroepiandrosterone. Dehydroepiandrosterone sulfate + H2O <=> Dehydroepiandrosterone + Sulfate (R03404, EC 3.1.6.2). Catalysed by steryl-sulfatase: STS.
  Androstenediol => Testosterone. Testosterone + H+ + NADH <=> Androstenediol + NAD+ (R02499, EC 1.1.1.145, 5.3.3.1). Catalysed by 3beta-hydroxy-Delta5-steroid dehydrogenase / steroid Delta-isomerase: HSD3B1.
  Testosterone => 5beta-Dihydrotestosterone. 5beta-Dihydrotestosterone + NADP+ <=> Testosterone + NADPH + H+ (R02498, EC 1.3.1.3). Catalysed by 3-oxo-5-beta-steroid 4-dehydrogenase: AKR1D1.
  Testosterone => 19-Hydroxytestosterone. Testosterone + [Reduced NADPH---hemoprotein reductase] + Oxygen <=> 19-Hydroxytestosterone + [Oxidized NADPH---hemoprotein reductase] + H2O (R02501, EC 1.14.14.14). Catalysed by aromatase: CYP19A1.
  19-Hydroxytestosterone => 19-Oxotestosterone. 19-Hydroxytestosterone + [Reduced NADPH---hemoprotein reductase] + Oxygen <=> 19-Oxotestosterone + [Oxidized NADPH---hemoprotein reductase] + 2 H2O (R04761, EC 1.14.14.14). Catalysed by aromatase: CYP19A1.
  19-Oxotestosterone => Estradiol-17beta. 19-Oxotestosterone + Oxygen + [Reduced NADPH---hemoprotein reductase] <=> Estradiol-17beta + Formate + [Oxidized NADPH---hemoprotein reductase] + H2O (R03087, EC 1.14.14.14). Catalysed by aromatase: CYP19A1.
  Estradiol-17beta <=> Estrone. Estradiol-17beta + NAD+ <=> Estrone + NADH + H+ (R02352, EC 1.1.1.62). Catalysed by 17beta-estradiol 17-dehydrogenase: HSD17B1; 17beta-estradiol 17-dehydrogenase / very-long-chain 3-oxoacyl-CoA reductase: HSD17B12; 17beta-estradiol 17-dehydrogenase / 3alpha(17beta)-hydroxysteroid dehydrogenase (NAD+): HSD17B2; 17beta-estradiol 17-dehydrogenase / all-trans-retinol dehydrogenase (NAD+) / 3alpha(17beta)-hydroxysteroid dehydrogenase (NAD+): 102567845; 17beta-estradiol 17-dehydrogenase / 3alpha(17beta)-hydroxysteroid dehydrogenase (NAD+) / 3-oxoacyl-[acyl-carrier protein] reductase alpha subunit: HSD17B8; 17beta-estradiol 17-dehydrogenase / 3beta-hydroxysteroid 3-dehydrogenase: HSD17B7.
  2-Hydroxyestrone => 2-Methoxyestrone. 2-Hydroxyestrone + S-Adenosyl-L-methionine <=> 2-Methoxyestrone + S-Adenosyl-L-homocysteine (R04762, EC 2.1.1.6). Catalysed by catechol O-methyltransferase: TOMT (102563918), COMT (102575397).
  2-Methoxyestrone => 2-Methoxyestrone 3-glucuronide. 2-Methoxyestrone + UDP-glucuronate <=> 2-Methoxyestrone 3-glucuronide + UDP (R04353, EC 2.4.1.17). Catalysed by glucuronosyltransferase: UGT1A1, UGT2A3.
  Estrone => 16alpha-Hydroxyestrone. Estrone + H+ + Oxygen + NADPH <=> 16alpha-Hydroxyestrone + NADP+ + H2O (R02356, EC 1.14.14.1). Catalysed by cytochrome P450 family 3 subfamily A: CYP3A (102570482), 102570712.
  Estrone => Estrone glucuronide. Estrone + UDP-glucuronate <=> Estrone glucuronide + UDP (R02358, EC 2.4.1.17). Catalysed by glucuronosyltransferase: UGT1A1, UGT2A3.
  Estradiol-17beta <=> Estrone. Estradiol-17beta + NADP+ <=> Estrone + NADPH + H+ (R02353, EC 1.1.1.62). Catalysed by 17beta-estradiol 17-dehydrogenase: HSD17B1; 17beta-estradiol 17-dehydrogenase / very-long-chain 3-oxoacyl-CoA reductase: HSD17B12; 17beta-estradiol 17-dehydrogenase / 3alpha(17beta)-hydroxysteroid dehydrogenase (NAD+): HSD17B2; 17beta-estradiol 17-dehydrogenase / all-trans-retinol dehydrogenase (NAD+) / 3alpha(17beta)-hydroxysteroid dehydrogenase (NAD+): 102567845; 17beta-estradiol 17-dehydrogenase / 3alpha(17beta)-hydroxysteroid dehydrogenase (NAD+) / 3-oxoacyl-[acyl-carrier protein] reductase alpha subunit: HSD17B8; 17beta-estradiol 17-dehydrogenase / 3beta-hydroxysteroid 3-dehydrogenase: HSD17B7.
  Estradiol-17beta => 2-Hydroxyestradiol. Estradiol-17beta + H+ + Oxygen + NADH <=> 2-Hydroxyestradiol + NAD+ + H2O (R03088, EC 1.14.14.1). Catalysed by cytochrome P450 family 1 subfamily B1: CYP1B1 (102560255).
  2-Hydroxyestradiol => 2-Methoxy-17beta-estradiol. 2-Hydroxyestradiol + S-Adenosyl-L-methionine <=> 2-Methoxy-17beta-estradiol + S-Adenosyl-L-homocysteine (R04764, EC 2.1.1.6). Catalysed by catechol O-methyltransferase: TOMT, COMT.
  2-Methoxy-17beta-estradiol => 2-Methoxy-estradiol-17beta 3-glucuronide. 2-Methoxy-17beta-estradiol + UDP-glucuronate <=> 2-Methoxy-estradiol-17beta 3-glucuronide + UDP (R04354, EC 2.4.1.17). Catalysed by glucuronosyltransferase: UGT1A1, UGT2A3.
  Estriol <=> 16alpha-Hydroxyestrone. Estriol + NAD+ <=> 16alpha-Hydroxyestrone + NADH + H+ (R04681, EC 1.1.1.62). Catalysed by 17beta-estradiol 17-dehydrogenase: HSD17B1; 17beta-estradiol 17-dehydrogenase / very-long-chain 3-oxoacyl-CoA reductase: HSD17B12; 17beta-estradiol 17-dehydrogenase / 3alpha(17beta)-hydroxysteroid dehydrogenase (NAD+): HSD17B2; 17beta-estradiol 17-dehydrogenase / all-trans-retinol dehydrogenase (NAD+) / 3alpha(17beta)-hydroxysteroid dehydrogenase (NAD+): 102567845; 17beta-estradiol 17-dehydrogenase / 3alpha(17beta)-hydroxysteroid dehydrogenase (NAD+) / 3-oxoacyl-[acyl-carrier protein] reductase alpha subunit: HSD17B8; 17beta-estradiol 17-dehydrogenase / 3beta-hydroxysteroid 3-dehydrogenase: HSD17B7.
  Estriol <=> 16alpha-Hydroxyestrone. Estriol + NADP+ <=> 16alpha-Hydroxyestrone + NADPH + H+ (R04682, EC 1.1.1.62). Catalysed by 17beta-estradiol 17-dehydrogenase: HSD17B1; 17beta-estradiol 17-dehydrogenase / very-long-chain 3-oxoacyl-CoA reductase: HSD17B12; 17beta-estradiol 17-dehydrogenase / 3alpha(17beta)-hydroxysteroid dehydrogenase (NAD+): HSD17B2; 17beta-estradiol 17-dehydrogenase / all-trans-retinol dehydrogenase (NAD+) / 3alpha(17beta)-hydroxysteroid dehydrogenase (NAD+): 102567845; 17beta-estradiol 17-dehydrogenase / 3alpha(17beta)-hydroxysteroid dehydrogenase (NAD+) / 3-oxoacyl-[acyl-carrier protein] reductase alpha subunit: HSD17B8; 17beta-estradiol 17-dehydrogenase / 3beta-hydroxysteroid 3-dehydrogenase: HSD17B7.
  Estriol => 16-Glucuronide-estriol. UDP-glucuronate + Estriol <=> UDP + 16-Glucuronide-estriol (R04683, EC 2.4.1.17). Catalysed by glucuronosyltransferase: UGT1A1, UGT2A3.
  Estradiol-17beta => 2-Hydroxyestradiol. Estradiol-17beta + H+ + Oxygen + NADPH <=> 2-Hydroxyestradiol + NADP+ + H2O (R03090, EC 1.14.14.1). Catalysed by cytochrome P450 family 1 subfamily B1: CYP1B1.
  Estradiol-17beta => Estradiol-17beta 3-glucuronide. Estradiol-17beta + UDP-glucuronate <=> Estradiol-17beta 3-glucuronide + UDP (R03091, EC 2.4.1.17). Catalysed by glucuronosyltransferase: UGT1A1, UGT2A3.
  Testosterone => Testosterone glucuronide. Testosterone + UDP-glucuronate <=> Testosterone glucuronide + UDP (R02502, EC 2.4.1.17). Catalysed by glucuronosyltransferase: UGT1A1, UGT2A3.
  Dehydroepiandrosterone <=> 16alpha-Hydroxydehydroepiandrosterone. Dehydroepiandrosterone + H+ + Oxygen + NADPH <=> 16alpha-Hydroxydehydroepiandrosterone + NADP+ + H2O (R03408, EC 1.14.14.1). Catalysed by cytochrome P450 family 2 subfamily C: 102572949, 102573559, 102573618; cytochrome P450 family 2 subfamily D: CYP2D6 (102569264); cytochrome P450 family 3 subfamily A: CYP3A, 102570712.
  16alpha-Hydroxydehydroepiandrosterone => 16alpha-Hydroxyandrost-4-ene-3,17-dione. 16alpha-Hydroxyandrost-4-ene-3,17-dione + H+ + NADH <=> 16alpha-Hydroxydehydroepiandrosterone + NAD+ (R04678, EC 1.1.1.145, 5.3.3.1). Catalysed by 3beta-hydroxy-Delta5-steroid dehydrogenase / steroid Delta-isomerase: HSD3B1.
  Dehydroepiandrosterone => 7alpha-Hydroxydehydroepiandrosterone. Dehydroepiandrosterone + Oxygen + [Reduced NADPH---hemoprotein reductase] <=> 7alpha-Hydroxydehydroepiandrosterone + [Oxidized NADPH---hemoprotein reductase] + H2O (R08961, EC 1.14.14.23). Catalysed by cholesterol 7alpha-monooxygenase: CYP7A1 (102573271).
  Aldosterone => 11beta,21-Dihydroxy-3,20-oxo-5beta-pregnan-18-al. 11beta,21-Dihydroxy-3,20-oxo-5beta-pregnan-18-al + NADP+ <=> Aldosterone + NADPH + H+ (R03713, EC 1.3.1.3). Catalysed by 3-oxo-5-beta-steroid 4-dehydrogenase: AKR1D1.
  Cortisone => 17alpha,21-Dihydroxy-5beta-pregnane-3,11,20-trione. 17alpha,21-Dihydroxy-5beta-pregnane-3,11,20-trione + NADP+ <=> Cortisone + NADPH + H+ (R02893, EC 1.3.1.3). Catalysed by 3-oxo-5-beta-steroid 4-dehydrogenase: AKR1D1.
  Tetrahydrocorticosterone => 3alpha,21-Dihydroxy-5beta-pregnane-11,20-dione. Tetrahydrocorticosterone + NADP+ <=> 3alpha,21-Dihydroxy-5beta-pregnane-11,20-dione + NADPH + H+ (R04840, EC 1.1.1.146). Catalysed by corticosteroid 11-beta-dehydrogenase isozyme 1: HSD11B1L, HSD11B1.

[Other genes on the map]
  DHRS11 (102561890): 17beta-estradiol 17-dehydrogenase / 3beta-hydroxysteroid 3-dehydrogenase [K22970; EC 1.1.1.62, 1.1.1.270]

[Modules complete in this genome]
  Steroid hormone biosynthesis, cholesterol => pregnenolone => progesterone (M00107)
  C21-Steroid hormone biosynthesis, progesterone => cortisol/cortisone (M00109)
  C19/C18-Steroid hormone biosynthesis, pregnenolone => androstenedione => estrone (M00110)
  C19-Steroid hormone biosynthesis (androgen backdoor pathway), pregnenolone => androsterone => dihydrotestosterone (M00977)
  C19-Steroid hormone biosynthesis, pregnenolone => testosterone => dihydrotestosterone (M00976)
